Organism: Chara braunii
Source: MapMan bin assignment (PLAZA 5.0)

Genes assigned to this bin (1):
- CBR_g39489

MapMan bin: RNA biosynthesis > organelle machinery > RNA polymerase activities > plastid-encoded RNA polymerase (PEP) complex > regulatory co-factor components > component TAC16
Identifier: 15.6.1.2.3.6
Parent bin: RNA biosynthesis > organelle machinery > RNA polymerase activities > plastid-encoded RNA polymerase (PEP) complex > regulatory co-factor components
